Pentose phosphate pathway in Polynucleobacter hirudinilacicola

Class: Carbohydrate degradation. Proteins placed by automatic annotation (unreviewed entries).

Sub-pathway: D-ribose 5-phosphate from D-ribulose 5-phosphate (non-oxidative stage)
Step 1 of 1: ribose-5-phosphate isomerase (EC 5.3.1.6). Genes: rpiA (B6A14_07075, A0A210RX20)
  aldehydo-D-ribose 5-phosphate = D-ribulose 5-phosphate [RHEA:14657]

Sub-pathway: D-glyceraldehyde 3-phosphate and beta-D-fructose 6-phosphate from D-ribose 5-phosphate and D-xylulose 5-phosphate (non-oxidative stage)
Step 2 of 3: transaldolase (EC 2.2.1.2). Genes: B6A14_07070 (A0A210RXA1)
  D-sedoheptulose 7-phosphate + D-glyceraldehyde 3-phosphate = D-erythrose 4-phosphate + beta-D-fructose 6-phosphate [RHEA:17053]
